Organism: Candidatus Pristimantibacillus lignocellulolyticus, genome GCA_023639215.1 (Bacilli); 6 of 37 orthologous groups of one pathway present.

- MltE, Lytic murein transglycosylase or regulatory protein (may contain LysM/invasin domain), includes type III secretion system proteins IagB/IpgF/YsaH (COG0741): NAG76_22120 (URN94483.1, 189 aa)
- SctL, Flagellar biosynthesis/Type III secretion system stator protein FliH/YscL/OrgB/HrpE, SctL family (COG1317): NAG76_16430 (URN93406.1, 281 aa)
- SctN, Flagellar biosynthesis/Type III secretion system ATPase FliI/YscN/InvC/EscN, SctN family (COG1157): NAG76_16435 (URN93407.1, 441 aa)
- SctQ, Flagellar biosynthesis/Type III secretion system protein FliN/YscQ/SpaO/HrcQ, SctQ family (COG1886): NAG76_16485 (URN93417.1, 413 aa)
- YlqH, Type III secretion system substrate exporter, FlhB-like (COG2257): NAG76_16260 (URN93374.1, 97 aa)
- YopM, Type III secretion system effector YopM, contains leucine-rich repeats (COG4886): NAG76_02395 (URN95128.1, 350 aa)
Not found in this genome: FlgN (COG3418), LcrH (COG6021), LcrQ (COG6030), SctA (COG6009), SctB (COG6010), SctD (COG6011), SctE (COG5613), SctF (COG6012), SctG (COG3126), SctI (COG6013), SctJ (COG4669), SctK (COG6014), SctO (COG6015), SctP (COG6016), SctR (COG4790), SctS (COG4794), SctT (COG4791), SctU (COG4792), SctV (COG4789), SctW (COG6017), SycN (COG6023), TyeA (COG6024), YopE (COG6025), YopH (COG5599), YopP (COG6026), YopR (COG6028), YopT (COG6029), YscB (COG6020), YscE (COG6019), YscG (COG6018), YscX (COG6022)

Pathway or system: Type III secretion system.
